# Metabolism of xenobiotics by cytochrome P450 - Ochotona curzoniae (black-lipped pika)
KEGG pathway ocz00980
Organism: Ochotona curzoniae (black-lipped pika) (Eukaryotes > Animals > Mammals > Lagomorpha)
Genes are placed on KEGG's reference pathway by orthology. The organism may not use every step.
Class: Metabolism > Xenobiotics biodegradation and metabolism

## Reactions
* Naphthalene => (1S,2R)-Naphthalene 1,2-oxide + (1R,2S)-Naphthalene 1,2-oxide. Naphthalene + NADPH + Oxygen + H+ <=> (1R,2S)-Naphthalene 1,2-oxide + NADP+ + H2O (R07000, EC 1.14.14.1, 1.14.14.-). Catalysed by cytochrome P450 family 1 subfamily A1: 121148292; cytochrome P450 family 2 subfamily E1: 121163927; cytochrome P450 family 2 subfamily F: 121153630; cytochrome P450 family 2 subfamily S1: 121153844.
* (1R,2S)-Naphthalene 1,2-oxide => (1R)-Hydroxy-(2R)-glutathionyl-1,2-dihydronaphthalene. (1R,2S)-Naphthalene 1,2-oxide + Glutathione <=> (1R)-Hydroxy-(2R)-glutathionyl-1,2-dihydronaphthalene (R07002, EC 2.5.1.18). Catalysed by prostaglandin-H2 D-isomerase / glutathione transferase: HPGDS (121147481), 121166315; glutathione S-transferase P: GSTP1 (121150042).
* (1R,2S)-Naphthalene 1,2-oxide => 1,2-Dihydronaphthalene-1,2-diol. (1R,2S)-Naphthalene 1,2-oxide + H2O <=> 1,2-Dihydronaphthalene-1,2-diol (R07013, EC 3.3.2.9). Catalysed by microsomal epoxide hydrolase: EPHX1 (121148163).
* 1,2-Dihydronaphthalene-1,2-diol => Naphthalene-1,2-diol. 1,2-Dihydronaphthalene-1,2-diol + NADP+ <=> Naphthalene-1,2-diol + NADPH + H+ (R07015, EC 1.3.1.20). Catalysed by dihydrodiol dehydrogenase / D-xylose 1-dehydrogenase (NADP): DHDH (121155120).
* (1S,2R)-Naphthalene 1,2-oxide => (1R)-Glutathionyl-(2R)-hydroxy-1,2-dihydronaphthalene. (1S,2R)-Naphthalene 1,2-oxide + Glutathione <=> (1R)-Glutathionyl-(2R)-hydroxy-1,2-dihydronaphthalene (R07003, EC 2.5.1.18). Catalysed by prostaglandin-H2 D-isomerase / glutathione transferase: HPGDS, 121166315; glutathione S-transferase P: GSTP1.
* (1S,2R)-Naphthalene 1,2-oxide => (1S)-Hydroxy-(2S)-glutathionyl-1,2-dihydronaphthalene. (1S,2R)-Naphthalene 1,2-oxide + Glutathione <=> (1S)-Hydroxy-(2S)-glutathionyl-1,2-dihydronaphthalene (R07004, EC 2.5.1.18). Catalysed by prostaglandin-H2 D-isomerase / glutathione transferase: HPGDS, 121166315; glutathione S-transferase P: GSTP1.
* (1S,2R)-Naphthalene 1,2-oxide => 1,2-Dihydronaphthalene-1,2-diol. (1S,2R)-Naphthalene 1,2-oxide + H2O <=> 1,2-Dihydronaphthalene-1,2-diol (R07014, EC 3.3.2.9). Catalysed by microsomal epoxide hydrolase: EPHX1.
* Naphthalene => (1S,2R)-Naphthalene 1,2-oxide + (1R,2S)-Naphthalene 1,2-oxide. Naphthalene + NADPH + Oxygen + H+ <=> (1S,2R)-Naphthalene 1,2-oxide + NADP+ + H2O (R07001, EC 1.14.14.1, 1.14.14.-). Catalysed by cytochrome P450 family 1 subfamily A1: 121148292; cytochrome P450 family 2 subfamily E1: 121163927; cytochrome P450 family 2 subfamily F: 121153630; cytochrome P450 family 2 subfamily S1: 121153844.
* 1-Nitronaphthalene => 1-Nitronaphthalene-5,6-oxide + 1-Nitronaphthalene-7,8-oxide. 1-Nitronaphthalene + NADPH + Oxygen + H+ <=> 1-Nitronaphthalene-7,8-oxide + NADP+ + H2O (R07021, EC 1.14.14.1, 1.14.14.-). Catalysed by cytochrome P450 family 1 subfamily A1: 121148292; cytochrome P450 family 2 subfamily E1: 121163927.
* 1-Nitronaphthalene-7,8-oxide => 1-Nitro-7-hydroxy-8-glutathionyl-7,8-dihydronaphthalene. 1-Nitronaphthalene-7,8-oxide + Glutathione <=> 1-Nitro-7-hydroxy-8-glutathionyl-7,8-dihydronaphthalene (R07023, EC 2.5.1.18). Catalysed by prostaglandin-H2 D-isomerase / glutathione transferase: HPGDS, 121166315; glutathione S-transferase P: GSTP1.
* 1-Nitronaphthalene-7,8-oxide => 1-Nitro-7-glutathionyl-8-hydroxy-7,8-dihydronaphthalene. 1-Nitronaphthalene-7,8-oxide + Glutathione <=> 1-Nitro-7-glutathionyl-8-hydroxy-7,8-dihydronaphthalene (R07024, EC 2.5.1.18). Catalysed by prostaglandin-H2 D-isomerase / glutathione transferase: HPGDS, 121166315; glutathione S-transferase P: GSTP1.
* 1-Nitronaphthalene-5,6-oxide => 1-Nitro-5-hydroxy-6-glutathionyl-5,6-dihydronaphthalene. 1-Nitronaphthalene-5,6-oxide + Glutathione <=> 1-Nitro-5-hydroxy-6-glutathionyl-5,6-dihydronaphthalene (R07025, EC 2.5.1.18). Catalysed by prostaglandin-H2 D-isomerase / glutathione transferase: HPGDS, 121166315; glutathione S-transferase P: GSTP1.
* 1-Nitronaphthalene-5,6-oxide => 1-Nitro-5-glutathionyl-6-hydroxy-5,6-dihydronaphthalene. 1-Nitronaphthalene-5,6-oxide + Glutathione <=> 1-Nitro-5-glutathionyl-6-hydroxy-5,6-dihydronaphthalene (R07026, EC 2.5.1.18). Catalysed by prostaglandin-H2 D-isomerase / glutathione transferase: HPGDS, 121166315; glutathione S-transferase P: GSTP1.
* 1-Nitronaphthalene-5,6-oxide => 1-Nitro-5,6-dihydroxy-dihydronaphthalene. 1-Nitronaphthalene-5,6-oxide + H2O <=> 1-Nitro-5,6-dihydroxy-dihydronaphthalene (R07027, EC 3.3.2.9). Catalysed by microsomal epoxide hydrolase: EPHX1.
* 1-Nitronaphthalene => 1-Nitronaphthalene-5,6-oxide + 1-Nitronaphthalene-7,8-oxide. 1-Nitronaphthalene + NADPH + Oxygen + H+ <=> 1-Nitronaphthalene-5,6-oxide + NADP+ + H2O (R07022, EC 1.14.14.1, 1.14.14.-). Catalysed by cytochrome P450 family 1 subfamily A1: 121148292; cytochrome P450 family 2 subfamily E1: 121163927.
* Bromobenzene => Bromobenzene-3,4-oxide. Bromobenzene + NADPH + Oxygen + H+ <=> Bromobenzene-3,4-oxide + NADP+ + H2O (R07066, EC 1.14.14.-). Catalysed by cytochrome P450 family 2 subfamily E1: 121163927.
* Bromobenzene-3,4-oxide => 3,4-Dihydro-3-hydroxy-4-S-glutathionyl bromobenzene. Bromobenzene-3,4-oxide + Glutathione <=> 3,4-Dihydro-3-hydroxy-4-S-glutathionyl bromobenzene (R07069, EC 2.5.1.18). Catalysed by prostaglandin-H2 D-isomerase / glutathione transferase: HPGDS, 121166315; glutathione S-transferase P: GSTP1.
* Bromobenzene-3,4-oxide => Bromobenzene-3,4-dihydrodiol. Bromobenzene-3,4-oxide + H2O <=> Bromobenzene-3,4-dihydrodiol (R07071, EC 3.3.2.9). Catalysed by microsomal epoxide hydrolase: EPHX1.
* 4-Bromophenol => 4-Bromophenol-2,3-epoxide. 4-Bromophenol + NADPH + Oxygen + H+ <=> 4-Bromophenol-2,3-epoxide + NADP+ + H2O (R07075, EC 1.14.14.-). Catalysed by cytochrome P450 family 2 subfamily E1: 121163927.
* Bromobenzene => Bromobenzene-2,3-oxide. Bromobenzene + NADPH + Oxygen + H+ <=> Bromobenzene-2,3-oxide + NADP+ + H2O (R07068, EC 1.14.14.-). Catalysed by cytochrome P450 family 2 subfamily E1: 121163927.
* Bromobenzene-2,3-oxide => 2,3-Dihydro-2-S-glutathionyl-3-hydroxy bromobenzene. Bromobenzene-2,3-oxide + Glutathione <=> 2,3-Dihydro-2-S-glutathionyl-3-hydroxy bromobenzene (R07070, EC 2.5.1.18). Catalysed by prostaglandin-H2 D-isomerase / glutathione transferase: HPGDS, 121166315; glutathione S-transferase P: GSTP1.
* Bromobenzene-2,3-oxide => Bromobenzene-2,3-dihydrodiol. Bromobenzene-2,3-oxide + H2O <=> Bromobenzene-2,3-dihydrodiol (R07072, EC 3.3.2.9). Catalysed by microsomal epoxide hydrolase: EPHX1.
* Benzo[a]pyrene => Benzo[a]pyrene-4,5-oxide + Benzo[a]pyrene-9,10-oxide + Benzo[a]pyrene-7,8-oxide. Benzo[a]pyrene + NADPH + Oxygen + H+ <=> Benzo[a]pyrene-9,10-oxide + NADP+ + H2O (R07079, EC 1.14.14.1). Catalysed by cytochrome P450 family 1 subfamily A1: 121148292; cytochrome P450 family 1 subfamily B1: 121165290.
* Benzo[a]pyrene-7,8-oxide => Benzo[a]pyrene-7,8-dihydrodiol. Benzo[a]pyrene-7,8-oxide + H2O <=> Benzo[a]pyrene-7,8-dihydrodiol (R07082, EC 3.3.2.9). Catalysed by microsomal epoxide hydrolase: EPHX1.
* Benzo[a]pyrene-7,8-dihydrodiol => 7,8-Dihydro-7-hydroxy-8-S-glutathionyl-benzo[a]pyrene. Benzo[a]pyrene-7,8-dihydrodiol + Glutathione <=> 7,8-Dihydro-7-hydroxy-8-S-glutathionyl-benzo[a]pyrene + H2O (R07084, EC 2.5.1.18). Catalysed by prostaglandin-H2 D-isomerase / glutathione transferase: HPGDS, 121166315; glutathione S-transferase P: GSTP1.
* Benzo[a]pyrene-7,8-dihydrodiol => Benzo[a]pyrene-7,8-dihydrodiol-9,10-oxide. Benzo[a]pyrene-7,8-dihydrodiol + NADPH + Oxygen + H+ <=> Benzo[a]pyrene-7,8-dihydrodiol-9,10-oxide + NADP+ + H2O (R07085, EC 1.14.14.1). Catalysed by cytochrome P450 family 1 subfamily A1: 121148292; cytochrome P450 family 1 subfamily B1: 121165290.
* 9-Hydroxybenzo[a]pyrene => 9-Hydroxybenzo[a]pyrene-4,5-oxide. 9-Hydroxybenzo[a]pyrene + NADPH + Oxygen + H+ <=> 9-Hydroxybenzo[a]pyrene-4,5-oxide + NADP+ + H2O (R07087, EC 1.14.14.1). Catalysed by cytochrome P450 family 1 subfamily A1: 121148292; cytochrome P450 family 1 subfamily B1: 121165290.
* Benzo[a]pyrene-4,5-oxide => 4,5-Dihydro-4-hydroxy-5-S-glutathionyl-benzo[a]pyrene. Benzo[a]pyrene-4,5-oxide + Glutathione <=> 4,5-Dihydro-4-hydroxy-5-S-glutathionyl-benzo[a]pyrene (R07083, EC 2.5.1.18). Catalysed by prostaglandin-H2 D-isomerase / glutathione transferase: HPGDS, 121166315; glutathione S-transferase P: GSTP1.
* Benzo[a]pyrene => Benzo[a]pyrene-4,5-oxide + Benzo[a]pyrene-9,10-oxide + Benzo[a]pyrene-7,8-oxide. Benzo[a]pyrene + NADPH + Oxygen + H+ <=> Benzo[a]pyrene-7,8-oxide + NADP+ + H2O (R07080, EC 1.14.14.1). Catalysed by cytochrome P450 family 1 subfamily A1: 121148292; cytochrome P450 family 1 subfamily B1: 121165290.
* Benzo[a]pyrene => Benzo[a]pyrene-4,5-oxide + Benzo[a]pyrene-9,10-oxide + Benzo[a]pyrene-7,8-oxide. Benzo[a]pyrene + NADPH + Oxygen + H+ <=> Benzo[a]pyrene-4,5-oxide + NADP+ + H2O (R07081, EC 1.14.14.1). Catalysed by cytochrome P450 family 1 subfamily A1: 121148292; cytochrome P450 family 1 subfamily B1: 121165290.
* 1,1-Dichloroethylene => 2,2-Dichloroacetaldehyde. 1,1-Dichloroethylene + NADPH + Oxygen + H+ <=> 2,2-Dichloroacetaldehyde + NADP+ + H2O (R07088, EC 1.14.14.-). Catalysed by cytochrome P450 family 2 subfamily E1: 121163927.
* 2,2-Dichloroacetaldehyde => S-(2,2-Dichloro-1-hydroxy)ethyl glutathione. 2,2-Dichloroacetaldehyde + Glutathione <=> S-(2,2-Dichloro-1-hydroxy)ethyl glutathione (R07091, EC 2.5.1.18). Catalysed by prostaglandin-H2 D-isomerase / glutathione transferase: HPGDS, 121166315; glutathione S-transferase P: GSTP1.
* 1,1-Dichloroethylene => 1,1-Dichloroethylene epoxide. 1,1-Dichloroethylene + NADPH + Oxygen + H+ <=> 1,1-Dichloroethylene epoxide + NADP+ + H2O (R07089, EC 1.14.14.-). Catalysed by cytochrome P450 family 2 subfamily E1: 121163927.
* 1,1-Dichloroethylene epoxide => 2-(S-Glutathionyl)acetyl chloride. 1,1-Dichloroethylene epoxide + Glutathione <=> 2-(S-Glutathionyl)acetyl chloride + Hydrochloric acid (R07092, EC 2.5.1.18). Catalysed by prostaglandin-H2 D-isomerase / glutathione transferase: HPGDS, 121166315; glutathione S-transferase P: GSTP1.
* 2-(S-Glutathionyl)acetyl chloride => 2-(S-Glutathionyl)acetyl glutathione. 2-(S-Glutathionyl)acetyl chloride + Glutathione <=> 2-(S-Glutathionyl)acetyl glutathione + Hydrochloric acid (R07094, EC 2.5.1.18). Catalysed by prostaglandin-H2 D-isomerase / glutathione transferase: HPGDS, 121166315; glutathione S-transferase P: GSTP1.
* 1,1-Dichloroethylene => Chloroacetyl chloride. 1,1-Dichloroethylene + NADPH + Oxygen + H+ <=> Chloroacetyl chloride + NADP+ + H2O (R07090, EC 1.14.14.-). Catalysed by cytochrome P450 family 2 subfamily E1: 121163927.
* Chloroacetyl chloride => S-(2-Chloroacetyl)glutathione. Chloroacetyl chloride + Glutathione <=> S-(2-Chloroacetyl)glutathione + Hydrochloric acid (R07093, EC 2.5.1.18). Catalysed by prostaglandin-H2 D-isomerase / glutathione transferase: HPGDS, 121166315; glutathione S-transferase P: GSTP1.
* Trichloroethene => TCE epoxide. Trichloroethene + NADPH + Oxygen + H+ <=> TCE epoxide + NADP+ + H2O (R07098, EC 1.14.14.1, 1.14.14.-). Catalysed by cytochrome P450 family 1 subfamily A1: 121148292; cytochrome P450 family 2 subfamily E1: 121163927.
* Trichloroethene <=> Chloral. Trichloroethene + NADPH + Oxygen + H+ <=> Chloral + NADP+ + H2O (R07099, EC 1.14.14.1, 1.14.14.-). Catalysed by cytochrome P450 family 1 subfamily A1: 121148292; cytochrome P450 family 2 subfamily E1: 121163927.
* Chloral hydrate => Trichloroacetate. Chloral hydrate + NAD+ <=> Trichloroacetate + NADH + H+ (R07104, EC 1.2.1.5). Catalysed by aldehyde dehydrogenase (NAD(P)+): 121150082, ALDH3B1 (121150226).
* Chloral hydrate => Trichloroethanol. Chloral hydrate + NADH + H+ <=> Trichloroethanol + NAD+ + H2O (R07105, EC 1.1.1.1). Catalysed by S-(hydroxymethyl)glutathione dehydrogenase / alcohol dehydrogenase: ADH5 (121147173).
* Trichloroethanol <=> Trichloroethanol glucuronide. Trichloroethanol + UDP-glucuronate <=> Trichloroethanol glucuronide + UDP (R07106, EC 2.4.1.17). Catalysed by glucuronosyltransferase: 121147041, 121147054, 121147067, 121147087, 121147581, 121151119, 121151165, 121151167.
* Trichloroethanol => Trichloroacetate. Trichloroethanol + 2 NADPH + 2 Oxygen + 2 H+ <=> Trichloroacetate + 2 NADP+ + 3 H2O (R07107, EC 1.14.14.-). Catalysed by cytochrome P450 family 2 subfamily E1: 121163927.
* Trichloroethene => S-(1,2-Dichlorovinyl)glutathione. Trichloroethene + Glutathione <=> S-(1,2-Dichlorovinyl)glutathione + Hydrochloric acid (R07100, EC 2.5.1.18). Catalysed by prostaglandin-H2 D-isomerase / glutathione transferase: HPGDS, 121166315; glutathione S-transferase P: GSTP1.
* 1,2-Dibromoethane => 2-Bromoacetaldehyde. 1,2-Dibromoethane + NADPH + Oxygen + H+ <=> 2-Bromoacetaldehyde + NADP+ + H2O + Hydrobromic acid (R07112, EC 1.14.14.-). Catalysed by cytochrome P450 family 2 subfamily E1: 121163927.
* 2-Bromoacetaldehyde => S-(Formylmethyl)glutathione. 2-Bromoacetaldehyde + Glutathione <=> S-(Formylmethyl)glutathione + Hydrobromic acid (R07116, EC 2.5.1.18). Catalysed by prostaglandin-H2 D-isomerase / glutathione transferase: HPGDS, 121166315; glutathione S-transferase P: GSTP1.
* 1,2-Dibromoethane => Glutathione episulfonium ion. 1,2-Dibromoethane + Glutathione + H+ <=> Glutathione episulfonium ion + 2 Hydrobromic acid (R07113, EC 2.5.1.18). Catalysed by prostaglandin-H2 D-isomerase / glutathione transferase: HPGDS, 121166315; glutathione S-transferase P: GSTP1.
* Aflatoxin B1-exo-8,9-epoxide => Aflatoxin B1exo-8,9-epoxide-GSH. Aflatoxin B1-exo-8,9-epoxide + Glutathione <=> Aflatoxin B1exo-8,9-epoxide-GSH (R09409, EC 2.5.1.18). Catalysed by prostaglandin-H2 D-isomerase / glutathione transferase: HPGDS, 121166315; glutathione S-transferase P: GSTP1.
* Aflatoxin B1-exo-8,9-epoxide => Aflatoxin B1 diol. Aflatoxin B1-exo-8,9-epoxide + H2O <=> Aflatoxin B1 diol (R09410, EC 3.3.2.9). Catalysed by microsomal epoxide hydrolase: EPHX1.
* Aflatoxin B1 dialdehyde <=> 1,2,3,4-Tetrahydro-alpha,7-dihydroxy-beta-(hydroxymethyl)-9-methoxy-3,4-dioxocyclopenta[c][1]benzopyran-6-propanal (R09412). Catalysed by aflatoxin B1 aldehyde reductase: 121161320, 121161549, 121161550.
* 1,2,3,4-Tetrahydro-alpha,7-dihydroxy-beta-(hydroxymethyl)-9-methoxy-3,4-dioxocyclopenta[c][1]benzopyran-6-propanal <=> 6-[2,3-Dihydroxy-1-(hydroxymethyl)propyl]-1,2-dihydro-7-hydroxy-9-methoxy-cyclopenta[c][1]benzopyran-3,4-dione (R09414). Catalysed by aflatoxin B1 aldehyde reductase: 121161320, 121161549, 121161550.
* Aflatoxin B1 dialdehyde <=> alpha-(1,2-Dihydroxyethyl)-1,2,3,4-tetrahydro-7-hydroxy-9-methoxy-3,4-dioxocyclopenta[c][1]benzopyran-6-acetaldehyde (R09413). Catalysed by aflatoxin B1 aldehyde reductase: 121161320, 121161549, 121161550.
* alpha-(1,2-Dihydroxyethyl)-1,2,3,4-tetrahydro-7-hydroxy-9-methoxy-3,4-dioxocyclopenta[c][1]benzopyran-6-acetaldehyde <=> 6-[2,3-Dihydroxy-1-(hydroxymethyl)propyl]-1,2-dihydro-7-hydroxy-9-methoxy-cyclopenta[c][1]benzopyran-3,4-dione (R09415). Catalysed by aflatoxin B1 aldehyde reductase: 121161320, 121161549, 121161550.
* 7,12-Dimethylbenz[a]anthracene => 1a,11b-Dihydro-4,9-dimethylbenz[a]anthra[3,4-b]oxirene. 7,12-Dimethylbenz[a]anthracene + Oxygen + NADPH + H+ <=> 1a,11b-Dihydro-4,9-dimethylbenz[a]anthra[3,4-b]oxirene + H2O + NADP+ (R09416, EC 1.14.14.1). Catalysed by cytochrome P450 family 1 subfamily B1: 121165290.
* 1a,11b-Dihydro-4,9-dimethylbenz[a]anthra[3,4-b]oxirene => trans-3,4-Dihydro-3,4-dihydroxy-7,12-dimethylbenz[a]anthracene. 1a,11b-Dihydro-4,9-dimethylbenz[a]anthra[3,4-b]oxirene + H2O <=> trans-3,4-Dihydro-3,4-dihydroxy-7,12-dimethylbenz[a]anthracene (R09417, EC 3.3.2.9). Catalysed by microsomal epoxide hydrolase: EPHX1.
* trans-3,4-Dihydro-3,4-dihydroxy-7,12-dimethylbenz[a]anthracene => (1aalpha,2beta,3alpha,11calpha)-1a,2,3,11c-Tetrahydro-6,11-dimethylbenzo[6,7]phenanthro[3,4-b]oxirene-2,3-diol. trans-3,4-Dihydro-3,4-dihydroxy-7,12-dimethylbenz[a]anthracene + Oxygen + NADPH + H+ <=> (1aalpha,2beta,3alpha,11calpha)-1a,2,3,11c-Tetrahydro-6,11-dimethylbenzo[6,7]phenanthro[3,4-b]oxirene-2,3-diol + H2O + NADP+ (R09418, EC 1.14.14.1). Catalysed by cytochrome P450 family 1 subfamily A1: 121148292; cytochrome P450 family 1 subfamily B1: 121165290.
* 4-(N-Nitrosomethylamino)-1-(3-pyridyl)-1-butanone => 4-(Methylnitrosamino)-1-(3-pyridyl)-1-butanol. 4-(N-Nitrosomethylamino)-1-(3-pyridyl)-1-butanone + NADPH + H+ <=> 4-(Methylnitrosamino)-1-(3-pyridyl)-1-butanol + NADP+ (R09420, EC 1.1.1.146, 1.1.1.184). Catalysed by carbonyl reductase 2: 121162603; carbonyl reductase 3: CBR3 (121156821); corticosteroid 11-beta-dehydrogenase isozyme 1: HSD11B1 (121159862), HSD11B1L (121163371).
* Links 4-(Methylnitrosamino)-1-(3-pyridyl)-1-butanol and 4-(Methylnitrosamino)-1-(3-pyridyl)-1-butanol glucuronide. 4-(Methylnitrosamino)-1-(3-pyridyl)-1-butanol + UDP-glucuronate <=> 4-(Methylnitrosamino)-1-(3-pyridyl)-1-butanol glucuronide + UDP (R09426, EC 2.4.1.17). Catalysed by glucuronosyltransferase: 121147041, 121147054, 121147067, 121147087, 121147581, 121151119, 121151165, 121151167.
* Links 4-(Methylnitrosamino)-1-(3-pyridyl)-1-butanol and NNAL-N-glucuronide. 4-(Methylnitrosamino)-1-(3-pyridyl)-1-butanol + UDP-glucuronate <=> NNAL-N-glucuronide + UDP (R09427, EC 2.4.1.17). Catalysed by glucuronosyltransferase: 121147041, 121147054, 121147067, 121147087, 121147581, 121151119, 121151165, 121151167.
* 4-(N-Nitrosomethylamino)-1-(3-pyridyl)-1-butanone => 4-[(Hydroxymethyl)nitrosoamino]-1-(3-pyridinyl)-1-butanone. 4-(N-Nitrosomethylamino)-1-(3-pyridyl)-1-butanone + Oxygen + NADPH + H+ <=> 4-[(Hydroxymethyl)nitrosoamino]-1-(3-pyridinyl)-1-butanone + H2O + NADP+ (R09421, EC 1.14.14.-). Catalysed by cytochrome P450 family 2 subfamily E1: 121163927.
* 4-(N-Nitrosomethylamino)-1-(3-pyridyl)-1-butanone => 4-Hydroxy-4-(methylnitrosoamino)-1-(3-pyridinyl)-1-butanone. 4-(N-Nitrosomethylamino)-1-(3-pyridyl)-1-butanone + Oxygen + NADPH + H+ <=> 4-Hydroxy-4-(methylnitrosoamino)-1-(3-pyridinyl)-1-butanone + H2O + NADP+ (R09423, EC 1.14.14.1). Catalysed by cytochrome P450 family 1 subfamily A1: 121148292.
* 7-Hydroxymethyl-12-methylbenz[a]anthracene => 7-Hydroxymethyl-12-methylbenz[a]anthracene sulfate. 7-Hydroxymethyl-12-methylbenz[a]anthracene + 3'-Phosphoadenylyl sulfate <=> 7-Hydroxymethyl-12-methylbenz[a]anthracene sulfate + Adenosine 3',5'-bisphosphate (R09444, EC 2.8.2.14). Catalysed by bile-salt sulfotransferase: 121155100.
* 7,12-Dimethylbenz[a]anthracene => 7,12-Dimethylbenz[a]anthracene 5,6-oxide. 7,12-Dimethylbenz[a]anthracene + Oxygen + NADPH + H+ <=> 7,12-Dimethylbenz[a]anthracene 5,6-oxide + H2O + NADP+ (R09442, EC 1.14.14.1). Catalysed by cytochrome P450 family 1 subfamily A1: 121148292; cytochrome P450 family 1 subfamily B1: 121165290.
* 7,12-Dimethylbenz[a]anthracene 5,6-oxide => trans-5,6-Dihydro-5,6-dihydroxy-7,12-dimethylbenz[a]anthracene. 7,12-Dimethylbenz[a]anthracene 5,6-oxide + H2O <=> trans-5,6-Dihydro-5,6-dihydroxy-7,12-dimethylbenz[a]anthracene (R09443, EC 3.3.2.9). Catalysed by microsomal epoxide hydrolase: EPHX1.
